CNTN6
Organism: Macaca mulatta

Ligands in cell-cell communication lists:
- PTPRG: listed by ConnectomeDB2025; inferred from the human pair; PMID 20133774